One subsystem of 699240.12 (emmamglass/PATHGENN), a genome-scale metabolic model of Candidatus Lachnocurva vaginae: 5 reactions and 6 genes.
The model file names no subsystems; reactions are grouped by the subsystem or pathway that their identifiers have in BiGG, VMH, KEGG or MetaCyc, so a group may be only a fragment of its pathway.
Gene identifiers with a prefix, such as cbut:ATN24_15995, appear to be sequence matches in KEGG and can belong to other species.

1. 1-Deoxy-D-Xylulose-5-Phosphate Synthase, EC 2.2.1.7
   Pyruvate + H+ + Glyceraldehyde3-phosphate → CO2 + 1-deoxy-D-xylulose5-phosphate  (cytosol)
   Genes: cbut:ATN24_15995 or bfi:CIY_16580

2. Thiamine Pyrophosphokinase, EC 2.7.6.2
   Thiamin + ATP ⇌ TPP + AMP + H+  (cytosol)
   Genes: rob:CK5_17460

3. Thiamin Diphosphate Phosphohydrolase, EC 3.6.1.15
   H2O + TPP ⇌ Phosphate + H+ + Thiamine phosphate  (cytosol)
   Genes: psuu:Psuf_007680 or cpy:Cphy_2485

4. Rxnqt-4191.D, EC 3.1.3.-, 3.1.3.100, 3.1.3.2
   Thiamine phosphate + H2O → Phosphate + H+ + Thiamin  (cytosol)
   Genes: psuu:Psuf_007680 or cpy:Cphy_2485

5. ATP:thiamine phosphotransferase, EC 2.7.1.89
   ADP + Thiamine phosphate → ATP + Thiamin  (cytosol)
   Genes: mea:Mex_1p1683

Subsystem: Thiamine metabolism